Organism: Bergeyella zoohelcum ATCC 43767. Proteins placed by automatic annotation (unreviewed entries).

Sub-pathway: IMP from hypoxanthine
Step 1 of 1: hypoxanthine phosphoribosyltransferase (EC 2.4.2.8). Genes: HMPREF9699_00140 (K1LWZ7)
  GMP + diphosphate = guanine + 5-phospho-alpha-D-ribose 1-diphosphate [RHEA:25424]
  IMP + diphosphate = hypoxanthine + 5-phospho-alpha-D-ribose 1-diphosphate [RHEA:17973]

Pathway: IMP biosynthesis via salvage pathway (purine metabolism) in Bergeyella zoohelcum ATCC 43767.
